EMBL GEMs Orenia marismortui DSM 5156: Nitrogen metabolism
Organism: Orenia marismortui DSM 5156
5 reactions and 3 genes.
The model file names no subsystems; reactions are grouped by the subsystem or pathway that their identifiers have in BiGG, VMH, KEGG or MetaCyc, so a group may be only a fragment of its pathway.

reaction | equation | compartment | EC | gene rule | PMID
NO3R1bpp: Nitrate reductase (Ubiquinol-8) | Ubiquinol-8 [cytosol] + Nitrate [periplasm] => Ubiquinone-8 [cytosol] + H2O [periplasm] + Nitrite [periplasm] | several | - | - | -
NTRIR3pp: Nitrite Reductase (Ubiquinole-8, periplasm) | 3 Ubiquinol-8 [cytosol] + 2 H+ [periplasm] + Nitrite [periplasm] => 3 Ubiquinone-8 [cytosol] + 2 H2O [periplasm] + Ammonium [periplasm] | several | - | - | -
NTRIR4pp: Nitrite Reductase (Menaquinole-8, periplasm) | 3 Menaquinol 8 [cytosol] + 2 H+ [periplasm] + Nitrite [periplasm] => 3 Menaquinone 8 [cytosol] + 2 H2O [periplasm] + Ammonium [periplasm] | several | - | - | -
NORRDX: Nitric oxide reductase (rubredoxin) | 2 H+ + 2 Nitric oxide + 2 Rubredoxin reduced => H2O + Nitrous oxide + 2 Rubredoxin oxidized | cytosol | - | WP_018247236.1 and WP_018248926.1 | -
N2OR: Nitrous oxide reductase (nadh) | H+ + Nitrous oxide + Nicotinamide adenine dinucleotide - reduced => H2O + Nicotinamide adenine dinucleotide + Nitrogen | cytosol | 1.7.99.6 | WP_018247492.1 | -

Genes: WP_018247492.1, WP_018247236.1, WP_018248926.1